# Novobiocin biosynthesis - Emticicia oligotrophica
KEGG pathway eol00401
Organism: Emticicia oligotrophica (Prokaryotes > Bacteria > Bacteroidota > Emticicia)
Derived from the reference map by orthology, which does not show that the pathway is active here.
Only part of this genome's gene assignments is listed here.
Class: Metabolism > Biosynthesis of other secondary metabolites

## Reactions
- L-Tyrosine <=> 3-(4-Hydroxyphenyl)pyruvate. L-Tyrosine + 2-Oxoglutarate <=> 3-(4-Hydroxyphenyl)pyruvate + L-Glutamate (R00734, EC 2.6.1.1, 2.6.1.9). Catalysed by aspartate aminotransferase: Emtol_2001; histidinol-phosphate aminotransferase: Emtol_2518, Emtol_3030.
